Organism: Blastococcus saxobsidens DD2, genome GCF_000284015.1 (Actinomycetota); 2 of 18 orthologous groups of one pathway present.

- VirB4, Type IV secretion system ATPase VirB4 (COG3451): BLASA_RS06765 (WP_014375322.1, 502 aa), BLASA_RS08215 (WP_014375635.1, 502 aa)
- VirD4, Type IV secretion/DNA transfer system ATPase VirD4/TraG/TraD (COG3505): BLASA_RS06775 (WP_014375324.1, 637 aa), BLASA_RS08240 (WP_014375640.1, 506 aa)
Not found in this genome: VirB1 (COG6031), VirB2 (COG3838), VirB3 (COG3702), VirB5 (COG6032), VirB6 (COG3704), VirB7 (COG6033), VirB8 (COG3736), VirB9 (COG3504), VirB10 (COG2948), VirB11 (COG0630), VirD2 (COG3843), VirJ (COG3946), TraF (COG4959), TrbD (COG5268), TrbF (COG3701), TrbL (COG3846)

Pathway or system: Type IV secretion system.
